Flower development

Organism: Arabidopsis halleri
Source: Plant Reactome R-AHA-9609102; GO: flower development (GO:0009908)

Inferred computationally, by protein orthology, from the curated rice pathway; names of forms and residue numbers follow that pathway's proteins.

Part of: Reproductive structure development

Steps (the source gives no order):

1. Translocation of FDML1:FDML2 heterodimer
Inputs: FDML1:FDML2 heterodimer
Outputs: FDML1:FDML2 heterodimer
Location: cytosol
Where:
  FDML1:FDML2 heterodimer = complex of Homologues of FDML1, Ghost homologue of FDML2
  Homologues of FDML1 = any of g16715, g05777, g04680, g11021

2. Translocation of Hd3a:14-3-3 protein heterotetramer
Inputs: Hd3a:GF14C heterotetramer
Outputs: Hd3a:GF14C heterotetramer
Location: cytosol
Where:
  Hd3a:GF14C heterotetramer = complex of 2 Homologues of 14-3-3 (LOC_Os02g36974), 2 Ghost homologue of Hd3a
  Homologues of 14-3-3 (LOC_Os02g36974) = any of g02515, g25055, g00166

3. Formation of MADS1:MADS58 heterodimer
Inputs: Homologues of MADS3 + Homologues of MADS1
Outputs: MADS1:MADS3 heterodimer
Location: nucleoplasm
Where:
  Homologues of MADS3 = any of g16509, g15380, g17370
  Homologues of MADS1 = any of g09777, g05516
  MADS1:MADS3 heterodimer = complex of Homologues of MADS1, Homologues of MADS3

4. Formation of MADS1:MADS13 heterodimer
Inputs: Homologues of MADS3 + Homologues of MADS1
Outputs: MADS1:MADS3 heterodimer
Location: nucleoplasm

5. Formation of MADS1:MADS3 heterodimer
Inputs: Homologues of MADS3 + Homologues of MADS1
Outputs: MADS1:MADS3 heterodimer
Location: nucleoplasm

Genes (12): g00166, g02515, g04680, g05516, g05777, g09777, g11021, g15380, g16509, g16715, g17370, g25055